L-threonine degradation via propanoate pathway in Acidovorax kalamii

Class: Amino-acid degradation. Proteins placed by automatic annotation (unreviewed entries).

Sub-pathway: propanoate from L-threonine
Step 1 of 4: threonine ammonia-lyase (EC 4.3.1.19); L-serine ammonia-lyase (EC 4.3.1.17). Genes: CBY09_13045 (A0A235EM17)
  L-threonine = 2-oxobutanoate + NH4(+) [RHEA:22108]
  L-serine = pyruvate + NH4(+) [RHEA:19169]
